Pathway: Homologous recombination - Anaerotignum sp. MB30-C6
KEGG pathway anv03440
Organism: Anaerotignum sp. MB30-C6 (Prokaryotes > Bacteria > Clostridia > Anaerotignum)
Genes are placed on KEGG's reference pathway by orthology. The organism may not use every step.
Class: Genetic Information Processing > Replication and repair

[Genes]
- recJ (RBQ60_12905): single-stranded-DNA-specific exonuclease RecJ [K07462; EC 3.1.-.-]
- RBQ60_14115: single-stranded DNA-binding protein [K03111]
- RBQ60_00335: single-stranded DNA-binding protein [K03111]
- RBQ60_03555: single-stranded DNA-binding protein [K03111]
- RBQ60_04065: single-stranded DNA-binding protein [K03111]
- RBQ60_04915: single-stranded DNA-binding protein [K03111]
- recF (RBQ60_00020): DNA replication/repair protein RecF [K03629]
- recO (RBQ60_01445): DNA repair protein RecO [K03584]
- recR (RBQ60_00435): recombination mediator RecR [K06187]
- recA (RBQ60_13015): recombinase RecA [K03553]
- polA (RBQ60_05320): DNA polymerase I [K02335; EC 2.7.7.7]
- ruvA (RBQ60_11505): Holliday junction branch migration protein RuvA [K03550]
- ruvB (RBQ60_11500): Holliday junction branch migration DNA helicase RuvB [K03551; EC 5.6.2.4]
- recG (RBQ60_03120): ATP-dependent DNA helicase RecG [K03655; EC 5.6.2.4]
- RBQ60_13555: ATP-dependent RecD-like DNA helicase [K03581; EC 3.1.11.5]
- RBQ60_11990: DNA polymerase III subunit alpha [K02337; EC 2.7.7.7]
- RBQ60_08365: PolC-type DNA polymerase III [K03763; EC 2.7.7.7]
- dnaN (RBQ60_00010): DNA polymerase III subunit beta [K02338; EC 2.7.7.7]
- dnaX (RBQ60_00425): DNA polymerase III subunit gamma/tau [K02343; EC 2.7.7.7]
- holA (RBQ60_10050): DNA polymerase III subunit delta [K02340; EC 2.7.7.7]
- holB (RBQ60_01640): DNA polymerase III subunit delta' [K02341; EC 2.7.7.7]
- priA (RBQ60_11405): primosomal protein N' [K04066; EC 5.6.2.4]
